Photosynthesis > photophosphorylation > cytochrome b6/f complex > assembly
Acer truncatum, MapMan bin assignment (PLAZA 5.0)

Identifier: 1.1.2.9
Parent bin: Photosynthesis > photophosphorylation > cytochrome b6/f complex
Child terms with annotated genes: Photosynthesis > photophosphorylation > cytochrome b6/f complex > assembly > CCB cytochrome b6 maturation system (system IV) (5); Photosynthesis > photophosphorylation > cytochrome b6/f complex > assembly > CCS cytochrome f/c6 maturation system (system II) (2); Photosynthesis > photophosphorylation > cytochrome b6/f complex > assembly > assembly factor (HCF153) (1); Photosynthesis > photophosphorylation > cytochrome b6/f complex > assembly > assembly factor (HCF222) (1); Photosynthesis > photophosphorylation > cytochrome b6/f complex > assembly > assembly factor (HCF164) (1); Photosynthesis > photophosphorylation > cytochrome b6/f complex > assembly > assembly factor (DAC) (1)

Photosynthesis > photophosphorylation > cytochrome b6/f complex > assembly > CCB cytochrome b6 maturation system (system IV) (5):
- Atru.chr6.2699
- Atru.chr1.515
- Atru.chr11.1233
- Atru.chr11.1922
- Atru.chr11.1321

Photosynthesis > photophosphorylation > cytochrome b6/f complex > assembly > CCS cytochrome f/c6 maturation system (system II) (2):
- Atru.chr2.2820
- Atru.chr5.2933

Photosynthesis > photophosphorylation > cytochrome b6/f complex > assembly > assembly factor (HCF153) (1):
Atru.chr11.2511

Photosynthesis > photophosphorylation > cytochrome b6/f complex > assembly > assembly factor (HCF222) (1):
- Atru.chr8.658

Photosynthesis > photophosphorylation > cytochrome b6/f complex > assembly > assembly factor (HCF164) (1):
Atru.chr3.470

Photosynthesis > photophosphorylation > cytochrome b6/f complex > assembly > assembly factor (DAC) (1):
- Atru.chr9.1670
